# PPAR signaling pathway - Corvus cornix (hooded crow)
KEGG pathway ccw03320
Organism: Corvus cornix (hooded crow) (Eukaryotes > Animals > Birds > Passeriformes)
Derived from the reference map by orthology, which does not show that the pathway is active here.
Class: Organismal Systems > Endocrine system

Interactions and regulation (reference wiring, genes placed by orthology)
- Leukotriene B4/8(S)-HETE activates PPARA by phosphorylation.
- 9-cis-Retinoic acid activates RXRA/RXRG by phosphorylation.
- The complex of PPARA + RXRA/RXRG induces expression of HMGCS1/HMGCS2, APOA1, APOC3, APOA5, PLTP, ME3/ME1, SCD/SCD5, FADS2, CYP7A1, CYP8B1, NR1H3, DBI, FABP1, SLC27A4, LPL, ACSL6 group (ACSL6, ACSL1, ACSL3, ACSL4, ACSL5, ACSBG1, ACSBG2), EHHADH, ACAA1, SCP2, ACOX3/ACOX1/ACOX2, CPT1A, CPT2, ACADM and ANGPTL4.
- The complex of PPARD + RXRA/RXRG induces expression of CPT1A, ACADL, LPL, ACOX3/ACOX1/ACOX2, ANGPTL4, ILK, PDPK1 and UBC.
- 9(S)-HODE/13(S)-HODE activates PPARG by phosphorylation.
- The complex of PPARG + RXRA/RXRG induces expression of SCD/SCD5, NR1H3, CYP27A1, SLC27A4, CD36, LPL, ACSL6 group, CPT1A, ANGPTL4, PLIN1/PLIN2, 104692788 [FABP4], ADIPOQ, SORBS1, 104690063 [MMP1], PCK1, 104694818 [AQP7] and GK.

Genes
- CD36 (104686891): platelet glycoprotein 4 [K06259]
- SLC27A4 (104688267): long-chain fatty acid transport protein 4 [K08745; EC 6.2.1.-]
- SLC27A5 (120412273): bile acyl-CoA synthetase [K08746; EC 6.2.1.-, 6.2.1.3]
- SLC27A6 (104689731): long-chain fatty acid transport protein 6 isoform X1 [K08749]
- FABP1 (104690814): fatty acid-binding protein, liver [K08750]
- FABP2 (104693675): fatty acid-binding protein, intestinal [K08751]
- 104692788: fatty acid-binding protein, adipocyte [K08753]
- 104692907: fatty acid-binding protein 5 [K08754]
- FABP6 (104689486): gastrotropin [K08755]
- FABP7 (104690966): fatty acid-binding protein, brain [K08756]
- PPARA (104696098): peroxisome proliferator-activated receptor alpha isoform X1 [K07294]
- RXRA (104688345): retinoic acid receptor RXR-alpha isoform X1 [K08524]
- RXRG (104695611): retinoic acid receptor RXR-gamma isoform X4 [K08526]
- PPARD (104692389): peroxisome proliferator-activated receptor delta isoform X1 [K04504]
- PPARG (104695746): peroxisome proliferator-activated receptor gamma isoform X2 [K08530]
- HMGCS1 (104686640): hydroxymethylglutaryl-CoA synthase, cytoplasmic isoform X1 [K01641; EC 2.3.3.10]
- HMGCS2 (104695439): hydroxymethylglutaryl-CoA synthase, mitochondrial [K01641; EC 2.3.3.10]
- APOA1 (120411247): apolipoprotein A-I [K08757]
- APOC3 (120411248): apolipoprotein C-III-like [K08759]
- APOA5 (120411245): LOW QUALITY PROTEIN: apolipoprotein A-V [K09025]
- PLTP (104687860): phospholipid transfer protein isoform X1 [K08761]
- ME3 (104690315): NADP-dependent malic enzyme, mitochondrial isoform X1 [K00029; EC 1.1.1.40]
- ME1 (104692636): NADP-dependent malic enzyme [K00029; EC 1.1.1.40]
- FADS2 (104697641): acyl-CoA 6-desaturase [K10226; EC 1.14.19.3]
- SCD (104696985): stearoyl-CoA desaturase [K00507; EC 1.14.19.1]
- SCD5 (104697324): stearoyl-CoA desaturase 5 [K00507; EC 1.14.19.1]
- CYP7A1 (104690369): cytochrome P450 7A1 [K00489; EC 1.14.14.23]
- CYP8B1 (104686389): 7-alpha-hydroxycholest-4-en-3-one 12-alpha-hydroxylase [K07431; EC 1.14.14.139]
- NR1H3 (104697919): oxysterols receptor LXR-alpha [K08536]
- CYP27A1 (104693966): sterol 26-hydroxylase, mitochondrial [K00488; EC 1.14.15.15]
- DBI (104694049): acyl-CoA-binding protein [K08762]
- LPL (104689737): lipoprotein lipase [K01059; EC 3.1.1.34]
- ACSL6 (104697986): long-chain-fatty-acid--CoA ligase 6 isoform X4 [K01897; EC 6.2.1.3]
- ACSL1 (104690578): long-chain-fatty-acid--CoA ligase 1 [K01897; EC 6.2.1.3]
- ACSL3 (104693027): long-chain-fatty-acid--CoA ligase 3 isoform X1 [K01897; EC 6.2.1.3]
- ACSL4 (104694456): long-chain-fatty-acid--CoA ligase 4 isoform X1 [K01897; EC 6.2.1.3]
- ACSL5 (104695262): long-chain-fatty-acid--CoA ligase 5 [K01897; EC 6.2.1.3]
- ACSBG1 (104697464): long-chain-fatty-acid--CoA ligase ACSBG1 isoform X1 [K15013; EC 6.2.1.3]
- ACSBG2 (104697028): long-chain-fatty-acid--CoA ligase ACSBG2 isoform X1 [K15013; EC 6.2.1.3]
- EHHADH (104696695): peroxisomal bifunctional enzyme [K07514; EC 4.2.1.17, 1.1.1.35, 5.3.3.8]
- ACAA1 (104686412): 3-ketoacyl-CoA thiolase, peroxisomal [K07513; EC 2.3.1.16]
- SCP2 (104695523): sterol carrier protein 2 isoform X1 [K08764; EC 2.3.1.176]
- ACOX3 (104690761): peroxisomal acyl-coenzyme A oxidase 3 isoform X1 [K00232; EC 1.3.3.6]
- ACOX1 (104694389): peroxisomal acyl-coenzyme A oxidase 1 isoform X1 [K00232; EC 1.3.3.6]
- ACOX2 (104683332): peroxisomal acyl-coenzyme A oxidase 2 [K10214; EC 1.17.99.3]
- CPT1A (104693295): carnitine O-palmitoyltransferase 1, liver isoform [K08765; EC 2.3.1.21]
- CPT2 (104695521): carnitine O-palmitoyltransferase 2, mitochondrial [K08766; EC 2.3.1.21]
- ACADL (104694536): long-chain specific acyl-CoA dehydrogenase, mitochondrial [K00255; EC 1.3.8.8]
- ACADM (104695114): medium-chain specific acyl-CoA dehydrogenase, mitochondrial [K00249; EC 1.3.8.7]
- ANGPTL4 (104696969): angiopoietin-related protein 4 [K08767]
- SORBS1 (104697148): sorbin and SH3 domain-containing protein 1 isoform X10 [K06086]
- PLIN1 (104683941): perilipin-1 [K08768]
- PLIN2 (104685207): perilipin-2 isoform X1 [K17284]
- ADIPOQ (104693052): adiponectin [K07296]
- 104690063: interstitial collagenase-like [K01388; EC 3.4.24.7]
- ILK (104698082): integrin-linked protein kinase [K06272; EC 2.7.11.1]
- PDPK1 (104684909): 3-phosphoinositide-dependent protein kinase 1 isoform X2 [K06276; EC 2.7.11.1]
- UBC (104691179): polyubiquitin-C [K08770]
- PCK1 (104687617): phosphoenolpyruvate carboxykinase, cytosolic [GTP] [K01596; EC 4.1.1.32]
- GK (104686348): glycerol kinase isoform X1 [K00864; EC 2.7.1.30]
- 104694818: aquaporin-7-like isoform X1 [K08771]
